Selenocysteinyl-tRNA(Sec) biosynthesis in Photobacterium marinum

Class: Aminoacyl-tRNA biosynthesis. Proteins placed by automatic annotation (unreviewed entries).

Sub-pathway: L-seryl-tRNA(Sec) from L-serine and tRNA(Sec)
Step 1 of 1: serine--tRNA ligase (EC 6.1.1.11). Genes: serS (C942_02098, L8J7Z8)
  tRNA(Ser) + L-serine + ATP = L-seryl-tRNA(Ser) + AMP + diphosphate + H(+) [RHEA:12292]
  tRNA(Sec) + L-serine + ATP = L-seryl-tRNA(Sec) + AMP + diphosphate + H(+) [RHEA:42580]

Sub-pathway: selenocysteinyl-tRNA(Sec) from L-seryl-tRNA(Sec) (bacterial route)
Step 1 of 1: L-seryl-tRNA(Sec) selenium transferase (EC 2.9.1.1). Genes: selA (C942_03222, L8J6R1), selA (C942_01879, L8J954), selA (C942_04659, L8JDQ9)
  L-seryl-tRNA(Sec) + selenophosphate + H(+) = L-selenocysteinyl-tRNA(Sec) + phosphate [RHEA:22728]
